MapMan bin: Protein biosynthesis > organelle machinery > mitochondrial ribosome > small ribosomal subunit proteome > component mtRPS9
Species: Brassica rapa
Database: MapMan bin assignment (PLAZA 5.0)
Identifier: 17.7.1.2.7
Parent bin: Protein biosynthesis > organelle machinery > mitochondrial ribosome > small ribosomal subunit proteome

Genes assigned to this bin (1):
- BraA06t24944Z
